Lipopolysaccharide Biosynthesis / Recycling in Tatumella citrea DSM 13699
Subsystem of EMBL GEMs Tatumella citrea DSM 13699, a genome-scale metabolic model of Tatumella citrea DSM 13699. It holds 60 reactions and 48 genes.
The model file names no subsystems; reactions are grouped by the subsystem or pathway that their identifiers have in BiGG, VMH, KEGG or MetaCyc, so a group may be only a fragment of its pathway.

- Undecaprenyl-diphospho N-acetylglucosamine-N-acetylmannosaminuronate-N-acetamido-4,6-dideoxy-D-galactose [cytosol] => Undecaprenyl-diphospho N-acetylglucosamine-N-acetylmannosaminuronate-N-acetamido-4,6-dideoxy-D-galactose [periplasm]. Enterobacterial common antigen transferase (flippase, cytoplasm to periplasm), encoded by WP_087489942.1.
- 2 Undecaprenyl-diphospho N-acetylglucosamine-N-acetylmannosaminuronate-N-acetamido-4,6-dideoxy-D-galactose => (enterobacterial common antigen)x2 undecaprenyl-diphosphate + H+ + Undecaprenyl diphosphate in the periplasm. Enterobacterial common antigen polymerase (periplasm), encoded by WP_087489940.1 and WP_087489945.1.
- (enterobacterial common antigen)x2 undecaprenyl-diphosphate + Undecaprenyl-diphospho N-acetylglucosamine-N-acetylmannosaminuronate-N-acetamido-4,6-dideoxy-D-galactose => (enterobacterial common antigen)x3 undecaprenyl-diphosphate + H+ + Undecaprenyl diphosphate in the periplasm. Enterobacterial common antigen polymerase (periplasm), encoded by WP_087489940.1 and WP_087489945.1.
- (enterobacterial common antigen)x3 undecaprenyl-diphosphate + Undecaprenyl-diphospho N-acetylglucosamine-N-acetylmannosaminuronate-N-acetamido-4,6-dideoxy-D-galactose => (enterobacterial common antigen)x4 undecaprenyl-diphosphate + H+ + Undecaprenyl diphosphate in the periplasm. Enterobacterial common antigen polymerase (periplasm), encoded by WP_087489940.1 and WP_087489945.1.
- Core oligosaccharide lipid A + (enterobacterial common antigen)x4 undecaprenyl-diphosphate => (enterobacterial common antigen)x4 core oligosaccharide lipid A + H+ + Undecaprenyl diphosphate in the periplasm. Enterobacterial common antigen (x4) O-antigen ligase (periplasm), encoded by WP_087490148.1.
- ATP [cytosol] + H2O [cytosol] + (enterobacterial common antigen)x4 core oligosaccharide lipid A [periplasm] => ADP [cytosol] + H+ [cytosol] + Phosphate [cytosol] + (enterobacterial common antigen)x4 core oligosaccharide lipid A [extracellular space]. Enterobacterial common antigen (x4) core oligosaccharide lipid A transport via ABC system (periplasm to extracellular), encoded by WP_087486892.1 and WP_087486893.1 and WP_087486894.1 and WP_087486969.1 and WP_087486970.1.
- Core oligosaccharide lipid A + Undecaprenyl diphosphate => Core oligosaccharide lipid A diphosphate + Undecaprenyl phosphate in the periplasm. Lipid A core kinase (periplasm), encoded by WP_087489042.1.
- ATP [cytosol] + H2O [cytosol] + Core oligosaccharide lipid A diphosphate [periplasm] => ADP [cytosol] + H+ [cytosol] + Phosphate [cytosol] + Core oligosaccharide lipid A diphosphate [extracellular space]. Core oligosaccharide lipid A diphosphate transport via ABC system (periplasm to extracellular), encoded by WP_087486892.1 and WP_087486893.1 and WP_087486894.1 and WP_087486969.1 and WP_087486970.1.
- Undecaprenyl phosphate [periplasm] => Undecaprenyl phosphate [cytosol]. Undecaprenyl phosphate transport (cytoplasm to periplasm), no gene assigned.
- Undecaprenyl phosphate + Uridine 5''-diphospho-{beta}-4-deoxy-4-formamido-L-arabinose => Undecaprenyl phosphate-4-amino-4-formyl-L-arabinose + UDP in the cytosol. Undecaprenyl phosphate-L-Ara4FN transferase, encoded by WP_087489206.1.
- H2O + Undecaprenyl phosphate-4-amino-4-formyl-L-arabinose => Formate + Undecaprenyl phosphate-4-amino-4-deoxy-L-arabinose in the cytosol. Undecaprenyl phosphate-L-Ara4FN formylase, encoded by WP_087489208.1.
- Undecaprenyl phosphate-4-amino-4-deoxy-L-arabinose [cytosol] => Undecaprenyl phosphate-4-amino-4-deoxy-L-arabinose [periplasm]. Transport (cytoplasm to periplasm), encoded by WP_087489210.1 and WP_087489211.1.
- Core oligosaccharide lipid A + Undecaprenyl phosphate-4-amino-4-deoxy-L-arabinose => 4-Amino-4-deoxy-L-arabinose modified core oligosaccharide lipid A + Undecaprenyl phosphate in the periplasm. 4-amino-4-deoxy-L-arabinotransferase (LPS lipid A modification, periplasmic face of membrane)), encoded by WP_087489209.1.
- ATP [cytosol] + H2O [cytosol] + 4-Amino-4-deoxy-L-arabinose modified core oligosaccharide lipid A [periplasm] => ADP [cytosol] + H+ [cytosol] + Phosphate [cytosol] + 4-Amino-4-deoxy-L-arabinose modified core oligosaccharide lipid A [extracellular space]. Arabinose modified core oligosaccharide lipid A transport via ABC system (periplasm to extracellular), encoded by WP_087486892.1 and WP_087486893.1 and WP_087486894.1 and WP_087486969.1 and WP_087486970.1.
- ATP [cytosol] + H2O [cytosol] + KDO(2)-lipid IV(A) [periplasm] => ADP [cytosol] + H+ [cytosol] + Phosphate [cytosol] + KDO(2)-lipid IV(A) [extracellular space]. KDO(2)-lipid IV A transport via ABC system (periplasm to extracellular), encoded by WP_087486892.1 and WP_087486893.1 and WP_087486894.1 and WP_087486969.1 and WP_087486970.1.
- D-Arabinose 5-phosphate + H2O + Phosphoenolpyruvate => 3-Deoxy-D-manno-octulosonate 8-phosphate + Phosphate in the cytosol. 3-deoxy -D-manno-octulosonic -acid 8-phosphate synthase (EC 2.5.1.55), encoded by WP_087488150.1.
- H2O + 3-Deoxy-D-manno-octulosonate 8-phosphate => 3-Deoxy-D-manno-2-octulosonate + Phosphate in the cytosol. 3-deoxy-manno-octulosonate-8-phosphatase (EC 3.1.3.45), encoded by WP_087486895.1.
- CTP + 3-Deoxy-D-manno-2-octulosonate => CMP-3-deoxy-D-manno-octulosonate + Diphosphate in the cytosol. 3-deoxy-manno-octulosonate cytidylyltransferase (EC 2.7.7.38), encoded by WP_087487887.1.
- CMP-3-deoxy-D-manno-octulosonate + 2,3,2'3'-Tetrakis(beta-hydroxymyristoyl)-D-glucosaminyl-1,6-beta-D-glucosamine 1,4'-bisphosphate => CMP + H+ + KDO-lipid IV(A) in the cytosol. 3-deoxy-D-manno-octulosonic acid transferase (EC 2.4.99.12), encoded by WP_087490623.1.
- CMP-3-deoxy-D-manno-octulosonate + KDO-lipid IV(A) => CMP + H+ + KDO(2)-lipid IV(A) in the cytosol. 3-deoxy-D-manno-octulosonic acid transferase (EC 2.4.99.13), encoded by WP_087490623.1.
- Dodecanoyl-ACP (n-C12:0ACP) + KDO(2)-lipid IV(A) => Acyl carrier protein + KDO(2)-lipid IV(A) with laurate in the cytosol. Endotoxin Synthesis (lauroyl transferase) (EC 2.3.1.241), encoded by WP_087487975.1.
- (R)-3-Hydroxytetradecanoyl-[acyl-carrier protein] + UDP-N-acetyl-D-glucosamine <=> Acyl carrier protein + UDP-3-O-(3-hydroxytetradecanoyl)-N-acetylglucosamine in the cytosol. UDP-N-acetylglucosamine acyltransferase (EC 2.3.1.129), encoded by WP_087489449.1 or (WP_025901771.1 and WP_087489449.1).
- H2O + UDP-3-O-(3-hydroxytetradecanoyl)-N-acetylglucosamine => Acetate + UDP-3-O-(3-hydroxytetradecanoyl)-D-glucosamine in the cytosol. UDP-3-O-acetylglucosamine deacetylase (EC 3.5.1.108), encoded by WP_087489506.1.
- (R)-3-Hydroxytetradecanoyl-[acyl-carrier protein] + UDP-3-O-(3-hydroxytetradecanoyl)-D-glucosamine => Acyl carrier protein + H+ + UDP-2,3-bis(3-hydroxytetradecanoyl)glucosamine in the cytosol. UDP-3-O-(3-hydroxymyristoyl)glucosamine acyltransferase (EC 2.3.1.191), encoded by WP_087489450.1.
- 2,3-Bis(3-hydroxytetradecanoyl)-beta-D-glucosaminyl 1-phosphate + UDP-2,3-bis(3-hydroxytetradecanoyl)glucosamine => H+ + Lipid A Disaccharide + UDP in the cytosol. Lipid A disaccaride synthase (EC 2.4.1.182), encoded by WP_087489448.1.
- ATP + Lipid A Disaccharide => ADP + H+ + 2,3,2'3'-Tetrakis(beta-hydroxymyristoyl)-D-glucosaminyl-1,6-beta-D-glucosamine 1,4'-bisphosphate in the cytosol. Tetraacyldisaccharide 4'kinase (EC 2.7.1.130), encoded by WP_087487885.1.
- H2O + UDP-2,3-bis(3-hydroxytetradecanoyl)glucosamine => 2 H+ + 2,3-Bis(3-hydroxytetradecanoyl)-beta-D-glucosaminyl 1-phosphate + UMP in the cytosol. UDP-sugar hydrolase (EC 3.6.1.54), encoded by WP_087487680.1.
- KDO(2)-lipid IV(A) with laurate + Myristoyl-ACP (n-C14:0ACP) => Acyl carrier protein + KDO(2)-lipid (A) in the cytosol. Endotoxin Synthesis (myristoyl transferase) (EC 2.3.1.243), encoded by WP_087488564.1.
- ADP-L-glycero-D-manno-heptose + KDO(2)-lipid (A) => ADP + H+ + Heptosyl-kdo2-lipidA in the cytosol. Heptosyltransferase I (LPS core synthesis) (EC 2.4), encoded by WP_087490146.1.
- ADP-L-glycero-D-manno-heptose + Heptosyl-kdo2-lipidA => ADP + H+ + Heptosyl-heptosyl-kdo2-lipidA in the cytosol. Heptosyltransferase II (LPS core synthesis) (EC 2), encoded by WP_087490145.1 or WP_087490150.1.
- ATP + Heptosyl-heptosyl-kdo2-lipidA => ADP + H+ + Phospho-heptosyl-heptosyl-kdo2-lipidA in the cytosol. LPS heptose kinase I (LPS core synthesis), no gene assigned.
- ADP-L-glycero-D-manno-heptose + Phospho-heptosyl-heptosyl-kdo2-lipidA => ADP + H+ + Heptosyl-phospho-heptosyl-heptosyl-kdo2-lipidA in the cytosol. Heptosyltransferase III (LPS core synthesis), encoded by WP_087489185.1 or WP_087490151.1.
- ATP + Heptosyl-phospho-heptosyl-heptosyl-kdo2-lipidA => ADP + H+ + Phospho-heptosyl-phospho-heptosyl-heptosyl-kdo2-lipidA in the cytosol. LPS heptose kinase II (LPS core synthesis), encoded by WP_087488761.1.
- CMP-3-deoxy-D-manno-octulosonate + Phospho-heptosyl-phospho-heptosyl-heptosyl-kdo2-lipidA => CMP + H+ + Kdo-phospho-heptosyl-phospho-heptosyl-heptosyl-kdo2-lipidA in the cytosol. 3-deoxy-D-manno-octulosonic acid transferase III (LPS core biosynthesis), no gene assigned.
- DTDP-L-rhamnose + Kdo-phospho-heptosyl-phospho-heptosyl-heptosyl-kdo2-lipidA => DTDP + H+ + Inner core oligosaccharide lipid A (E coli) in the cytosol. Rhamnosyltransferase I (LPS core biosynthesis), no gene assigned.
- Inner core oligosaccharide lipid A (E coli) + UDPglucose => Glucosyl-inner core oligosaccharide lipid A + H+ + UDP in the cytosol. Glucosyltransferase I (LPS core synthesis), encoded by WP_087490152.1.
- Glucosyl-inner core oligosaccharide lipid A + UDPglucose => Galactosyl-glucosyl-inner core oligosaccharide lipid A + H+ + UDP in the cytosol. Galactosyltransferase I (LPS core synthesis), no gene assigned.
- Galactosyl-glucosyl-inner core oligosaccharide lipid A + UDPglucose => Glucosyl-galactosyl-glucosyl-inner core oligosaccharide lipid A + H+ + UDP in the cytosol. Glucosyltransferase II (LPS core synthesis), no gene assigned.
- Glucosyl-galactosyl-glucosyl-inner core oligosaccharide lipid A + UDPglucose => Glucosyl-glucosyl-galactosyl-glucosyl-inner core oligosaccharide lipid A + H+ + UDP in the cytosol. Glucosyltransferase III (LPS core synthesis), no gene assigned.
- ADP-L-glycero-D-manno-heptose + Glucosyl-glucosyl-galactosyl-glucosyl-inner core oligosaccharide lipid A => ADP + Core oligosaccharide lipid A + H+ in the cytosol. Heptosyltransferase IV (LPS core synthesis) (EC 2.4.1.56), encoded by WP_087490147.1.
- ATP [cytosol] + Core oligosaccharide lipid A [cytosol] + H2O [cytosol] => ADP [cytosol] + H+ [cytosol] + Phosphate [cytosol] + Core oligosaccharide lipid A [periplasm]. Core oligosaccharide lipid A transport via ABC system (periplasm), encoded by WP_087487884.1.
- ATP [cytosol] + H2O [cytosol] + Core oligosaccharide lipid A [periplasm] => ADP [cytosol] + H+ [cytosol] + Phosphate [cytosol] + Core oligosaccharide lipid A [extracellular space]. Core oligosaccharide lipid A transport via ABC system (periplasm to extracellular), encoded by WP_087486892.1 and WP_087486893.1 and WP_087486894.1 and WP_087486969.1 and WP_087486970.1.
- Core oligosaccharide lipid A + H+ + Hexadecanoate (n-C16:0) => H2O + Hepta-acylated core oligosaccharide lipid A (E. coli) in the extracellular space. Core oligosaccharide lipid A:hexadecanoate transferase (n-C16:0) (extracellular membrane), encoded by WP_087487735.1.
- ATP [cytosol] + H2O [cytosol] + KDO(2)-lipid (A) [cytosol] => ADP [cytosol] + H+ [cytosol] + Phosphate [cytosol] + KDO(2)-lipid (A) [periplasm]. Lipid A transport via ABC system (periplasm), encoded by WP_087487650.1 or WP_087487884.1.
- ATP [cytosol] + H2O [cytosol] + KDO(2)-lipid (A) [periplasm] => ADP [cytosol] + H+ [cytosol] + Phosphate [cytosol] + KDO(2)-lipid (A) [extracellular space]. Lipid A transport via ABC system (periplasm to extracellular), encoded by WP_087486892.1 and WP_087486893.1 and WP_087486894.1 and WP_087486969.1 and WP_087486970.1.
- H+ + Hexadecanoate (n-C16:0) + KDO(2)-lipid (A) => H2O + Hepta-acylated KDO(2)-lipid (A) in the extracellular space. Lipid A:hexadecanoate transferase (n-C16:0) (extracellular membrane), encoded by WP_087487735.1.
- KDO(2)-lipid (A) + Phosphatidylethanolamine (dihexadec-9enoyl, n-C16:1) => 1,2-Diacyl-sn-glycerol (dihexadec-9-enoyl, n-C16:1) + Phosphoethanolamine KDO(2)-lipid (A) in the periplasm. Phosphoethanolamine transferase (c-C16:1), encoded by WP_087488267.1.
- ATP [cytosol] + H2O [cytosol] + Phosphoethanolamine KDO(2)-lipid (A) [periplasm] => ADP [cytosol] + H+ [cytosol] + Phosphate [cytosol] + Phosphoethanolamine KDO(2)-lipid (A) [extracellular space]. Phosphoethanolamine lipid A transport via ABC system (periplasm to extracellular), encoded by WP_087486892.1 and WP_087486893.1 and WP_087486894.1 and WP_087486969.1 and WP_087486970.1.
- Cis-hexadec-9-enoyl-[acyl-carrier protein] (n-C16:1) + KDO(2)-lipid IV(A) => Acyl carrier protein + KDO(2)-lipid IV(A) with palmitoleoyl in the cytosol. Endotoxin Synthesis (palmitoleoyl ACP), encoded by WP_087487105.1.
- KDO(2)-lipid IV(A) with palmitoleoyl + Myristoyl-ACP (n-C14:0ACP) => Acyl carrier protein + Cold adapted KDO(2)-lipid (A) in the cytosol. Endotoxin Synthesis (myristoyl transferase), encoded by WP_087488564.1.
- ATP [cytosol] + H2O [cytosol] + Cold adapted KDO(2)-lipid (A) [cytosol] => ADP [cytosol] + H+ [cytosol] + Phosphate [cytosol] + Cold adapted KDO(2)-lipid (A) [periplasm]. Lipid (cold) A transport via ABC system (periplasm), encoded by WP_087487884.1.
- ATP [cytosol] + H2O [cytosol] + Cold adapted KDO(2)-lipid (A) [periplasm] => ADP [cytosol] + H+ [cytosol] + Phosphate [cytosol] + Cold adapted KDO(2)-lipid (A) [extracellular space]. Cold lipid A transport via ABC system (periplasm to extracellular), encoded by WP_087486892.1 and WP_087486893.1 and WP_087486894.1 and WP_087486969.1 and WP_087486970.1.
- Sedoheptulose 7-phosphate => D-Glycero-D-manno-heptose 7-phosphate in the cytosol. Sedoheptulose 7-phosphate isomerase (EC 5.3.1.28), encoded by WP_038022824.1 or WP_087489642.1.
- ATP + D-Glycero-D-manno-heptose 7-phosphate => ADP + D-Glycero-D-manno-heptose 1,7-bisphosphate + H+ in the cytosol. D-glycero-D-manno-heptose 7-phosphate kinase, encoded by WP_087487283.1.
- D-Glycero-D-manno-heptose 1,7-bisphosphate + H2O => D-Glycero-D-manno-heptose 1-phosphate + Phosphate in the cytosol. D-glycero-D-manno-heptose 1,7-bisphosphate phosphatase, encoded by WP_087489434.1.
- ATP + D-Glycero-D-manno-heptose 1-phosphate + H+ => ADP-D-glycero-D-manno-heptose + Diphosphate in the cytosol. D-glycero-D-manno-hepose 1-phosphate adenyltransferase (EC 2.7.7.70), encoded by WP_087487283.1.
- ADP-D-glycero-D-manno-heptose => ADP-L-glycero-D-manno-heptose in the cytosol. ADP-D-glycero-D-manno-heptose epimerase (EC 5.1.3.20), encoded by WP_087490144.1.
- NAD+ + UDP-D-glucuronate => CO2 + NADH + UDP-4-keto-pyranose in the cytosol. UDP-glucuronate C-4'' decarboxylase (EC 1.1.1.305), encoded by WP_087489207.1.
- L-Glutamate + UDP-4-keto-pyranose <=> 2-Oxoglutarate + Uridine 5''-diphospho-{beta}-4-deoxy-4-amino-L-arabinose in the cytosol. UDP-4''-ketopentose:UDP-4-amino-4-deoxy-L-arabinose aminotransferase (EC 2.6.1.87), encoded by WP_087489205.1.
- 10-Formyltetrahydrofolate + Uridine 5''-diphospho-{beta}-4-deoxy-4-amino-L-arabinose => H+ + 5,6,7,8-Tetrahydrofolate + Uridine 5''-diphospho-{beta}-4-deoxy-4-formamido-L-arabinose in the cytosol. UDP-L-Ara4N formyltransferase (EC 2.1.2.13), encoded by WP_087489207.1.